Chromatin organisation > post-translational histone modification > histone arginine methylation > TDRD3-TOP3B methyl-arginine reader complex
Lotus japonicus, MapMan bin assignment (PLAZA 5.0)

Identifier: 12.3.4.3
Parent bin: Chromatin organisation > post-translational histone modification > histone arginine methylation
Child terms with annotated genes: Chromatin organisation > post-translational histone modification > histone arginine methylation > TDRD3-TOP3B methyl-arginine reader complex > reader component TDRD3 (1); Chromatin organisation > post-translational histone modification > histone arginine methylation > TDRD3-TOP3B methyl-arginine reader complex > topoisomerase component TOP3b (1)

Chromatin organisation > post-translational histone modification > histone arginine methylation > TDRD3-TOP3B methyl-arginine reader complex > reader component TDRD3 (1):
- Lj1g0009545

Chromatin organisation > post-translational histone modification > histone arginine methylation > TDRD3-TOP3B methyl-arginine reader complex > topoisomerase component TOP3b (1):
Lj6g0009713
